Upstream protein: ARHGAP29
Organism: Homo sapiens
Modification: phosphorylation
Evidence: text mining, prediction, high-throughput screens or automatic expansion of pathway diagrams; not curated as such by hand; the effect may be indirect
Protein name: Rho GTPase-activating protein 29

Proteins and sites reported downstream:
1. TP53: Ser15 [REACH; PMID 28131798]